# Caprolactam degradation - Lacipirellula limnantheis
KEGG pathway llh00930
Organism: Lacipirellula limnantheis (Prokaryotes > Bacteria > Planctomycetota > Lacipirellula)
Projected from a reference pathway through KEGG orthologs, so not all of it need apply to this organism.
Class: Metabolism > Xenobiotics biodegradation and metabolism

Reactions
- epsilon-Caprolactone => 6-Hydroxyhexanoic acid. epsilon-Caprolactone + H2O <=> 6-Hydroxyhexanoic acid (R03751, EC 3.1.1.17). Catalysed by gluconolactonase: gnl (I41_47920).
- 5-Carboxy-2-pentenoyl-CoA => (3S)-3-Hydroxyadipyl-CoA. 5-Carboxy-2-pentenoyl-CoA + H2O <=> (3S)-3-Hydroxyadipyl-CoA (R06942, EC 4.2.1.17). Catalysed by 3-hydroxyacyl-CoA dehydrogenase / enoyl-CoA hydratase / 3-hydroxybutyryl-CoA epimerase / enoyl-CoA isomerase: fadB (I41_00300).
- (3S)-3-Hydroxyadipyl-CoA => 3-Oxoadipyl-CoA. (3S)-3-Hydroxyadipyl-CoA + NAD+ <=> 3-Oxoadipyl-CoA + NADH + H+ (R06941, EC 1.1.1.35). Catalysed by 3-hydroxyacyl-CoA dehydrogenase / enoyl-CoA hydratase / 3-hydroxybutyryl-CoA epimerase / enoyl-CoA isomerase: fadB.
